Centrosome maturation

Organism: Bos taurus
Source: Reactome R-BTA-380287

Inferred computationally, by protein orthology, from the curated human pathway; names of forms and residue numbers follow that pathway's proteins.

Evidence (PubMed): 18437411, 17178454

Parent pathway: G2/M Transition
Child pathways:
- Loss of proteins required for interphase microtubule organization from the centrosome
- Recruitment of mitotic centrosome proteins and complexes

Genes (sub-pathways included) (75): A0A3Q1LJF1, A0A3Q1LPA7, A0A3Q1LT15, A0A3Q1LTC8, A0A3Q1MNB2, ACTR1A, ALMS1, CCP110, CDK1, CDK11, CDK5RAP2, CEP131, CEP135, CEP152, CEP164, CEP250, CEP41, CEP43, CEP63, CEP70, CEP76, CEP78, CETN2, CKAP5, CLASP1, CPAP, CSNK1D, CSNK1E, DCTN1, DCTN2, DCTN3, DYNC1H1, DYNLL1, G3N3P2, G3X687, HAUS1, HAUS2, HAUS3, HAUS4, HAUS5, HAUS6, HAUS7, HSP90AA1, LOC100141266, LOC100297905, MAPRE1, MZT1, MZT2B, NDE1, NEDD1, NEK2, NME7, ODF2, PAFAH1B1, PCM1, PCNT, PLK1, PLK4, PPP2R1A, PRKACA, PRKAR2B, SDCCAG8, SFI1, SSNA1, TUBA4A, TUBB, TUBB4A, TUBB4B, TUBG1, TUBG2, TUBGCP3, TUBGCP4, TUBGCP5, YWHAE, YWHAG